Pathway: Two-component system - Hydrogenophaga taeniospiralis
KEGG pathway htn02020
Organism: Hydrogenophaga taeniospiralis (Prokaryotes > Bacteria > Betaproteobacteria > Hydrogenophaga)
The steps and any description are KEGG's general ones. This genome's genes are matched to them by orthology.
Class: Environmental Information Processing > Signal transduction

Two-component signal transduction systems enable bacteria to sense, respond, and adapt to changes in their environment or in their intracellular state. Each two-component system consists of a sensor protein-histidine kinase (HK) and a response regulator (RR). In the prototypical two-component pathway, the sensor HK phosphorylates its own conserved His residue in response to a signal(s) in the environment. Subsequently, the phosphoryl group of HK is transferred onto a specific Asp residue on the RR. The activated RR can then effect changes in cellular physiology, often by regulating gene expression. Two-component pathways thus often enable cells to sense and respond to stimuli by inducing changes in transcription.

[Interactions and regulation (reference wiring, genes placed by orthology)]
- Orthophosphate is linked to phoR (relation type not given).
- phoR activates phoB and KI616_14695 [phoB1] by phosphorylation.
- KI616_14695 [phoB1] induces expression of KI616_21190 [phoD].
- Nitrate/Nitrite is linked to KI616_02550 [narX]/KI616_25695 [narX] (relation type not given).
- KI616_02550 [narX]/KI616_25695 [narX] activates KI616_02555 [narL]/KI616_25690 [narL] by phosphorylation.
- KI616_02555 [narL]/KI616_25690 [narL] induces expression of KI616_25675 [narG], narH, narJ and narI.
- Potassium cation is linked to KI616_04840 [envZ]/KI616_07325 [envZ]/KI616_11210 [envZ] (relation type not given).
- KI616_04840 [envZ]/KI616_07325 [envZ]/KI616_11210 [envZ] activates ompR/KI616_04835 [ompR] by phosphorylation.
- creC activates creB by phosphorylation.
- Copper is linked to KI616_04070 [cusS] group (KI616_04070 [cusS], KI616_09720 [cusS], KI616_12160 [cusS], KI616_22100 [cusS], KI616_23265 [cusS]) (relation type not given).
- KI616_04070 [cusS] group activates KI616_09725 [cusR] group (KI616_09725 [cusR], KI616_12165 [cusR], KI616_22105 [cusR], KI616_23270 [cusR]) by phosphorylation.
- KI616_09725 [cusR] group induces expression of KI616_09785 [cusC]/KI616_12150 [cusC]/KI616_22235 [cusC], KI616_09790 [cusB]/KI616_12145 [cusB]/KI616_22240 [cusB] and KI616_09795 [cusA]/KI616_12140 [cusA]/KI616_22245 [cusA].
- Potassium cation activates KI616_09130 [kdpD]/KI616_19005 [kdpD].
- KI616_09130 [kdpD]/KI616_19005 [kdpD] activates KI616_09125 [kdpE]/KI616_19010 [kdpE] by phosphorylation.
- KI616_09125 [kdpE]/KI616_19010 [kdpE] induces expression of kdpA, kdpB and kdpC.
- KI616_09940 [tctE]/KI616_10675 [tctE] activates KI616_09945 [tctD]/KI616_10680 [tctD] by phosphorylation.
- KI616_09945 [tctD]/KI616_10680 [tctD] induces expression of KI616_03640 [tctA] group (KI616_03640 [tctA], KI616_09925 [tctA], KI616_10695 [tctA], KI616_13410 [tctA]), KI616_03635 [tctB] group (KI616_03635 [tctB], KI616_09930 [tctB], KI616_10690 [tctB], KI616_13415 [tctB]) and KI616_09935 [tctC]/KI616_10685 [tctC]/KI616_24645 [tctC].
- KI616_12785 [glnD] activates KI616_11850 [glnB].
- KI616_11850 [glnB] activates KI616_09550 [glnL].
- KI616_09550 [glnL] activates ntrC by phosphorylation.
- ntrC induces expression of glnT group (glnT, glnA, KI616_00540 [glnA], KI616_00580 [glnA], KI616_13505 [glnA], KI616_14280 [glnA], KI616_23160 [glnA]).
- Nitrogen is linked to KI616_09550 [glnL] and KI616_24225 [ntrY] (relation type not given).
- KI616_24225 [ntrY] activates KI616_24220 [ntrX] by phosphorylation.
- KI616_24220 [ntrX] induces expression of nifA/KI616_01110 [nifA].
- KI616_13700 [atoC] induces expression of KI616_03820 [ACAT] group (KI616_03820 [ACAT], KI616_10190 [ACAT], KI616_14195 [ACAT], KI616_17420 [ACAT], KI616_18255 [ACAT], KI616_20440 [ACAT]).
- KI616_04505 [pilS] activates the complex of KI616_04500 [pilR] + rpoN by phosphorylation.
- The complex of KI616_04500 [pilR] + rpoN induces expression of KI616_26415 [pilA]/KI616_26420 [pilA].
- Hydrogen is linked to the complex of KI616_01615 [hupU] + KI616_01620 [hupV] (relation type not given).
- The complex of KI616_01615 [hupU] + KI616_01620 [hupV] activates KI616_01625 [hupT].
- KI616_01625 [hupT] inhibits KI616_01585 [hupR] by phosphorylation.
- KI616_01585 [hupR] induces expression of KI616_01485 [hyaA], KI616_01490 [hyaB] and cybH.
- KI616_04550 [glrK] activates the complex of KI616_04540 [glrR] + rpoN by phosphorylation.
- The complex of KI616_04700 [pilJ] + KI616_04705 [chpA] + KI616_04695 [pilI] activates KI616_04685 [pilG] and KI616_04690 [pilH] by phosphorylation.
- The complex of KI616_05755 [cheA] + KI616_10785 [aer] group (KI616_10785 [aer], KI616_17535 [aer], KI616_26245 [aer], KI616_05630 [mcp], KI616_14105 [mcp], KI616_26715 [mcp], KI616_26720 [mcp], KI616_26725 [mcp], KI616_26730 [mcp], KI616_26735 [mcp], KI616_26750 [mcp]) + KI616_26740 [cheW]/KI616_26745 [cheW] activates cheY/KI616_05760 [cheY], KI616_05740 [cheB] and KI616_19340 [cheV] by phosphorylation.
- KI616_05740 [cheB] inhibits KI616_10785 [aer] group by demethylation.
- KI616_05750 [cheR] activates KI616_10785 [aer] group by methylation.
- Succinate/Fumarate is linked to KI616_21090 [dctS]/KI616_26280 [dctS] (relation type not given).
- KI616_21090 [dctS]/KI616_26280 [dctS] activates KI616_21095 [dctR]/KI616_26265 [dctR] by phosphorylation.
- KI616_21095 [dctR]/KI616_26265 [dctR] induces expression of dctP group (dctP, KI616_00190 [dctP], KI616_00205 [dctP], KI616_02045 [dctP], KI616_02490 [dctP], KI616_07050 [dctP], KI616_09400 [dctP], KI616_14320 [dctP], KI616_16420 [dctP], KI616_17155 [dctP], KI616_17260 [dctP], KI616_18225 [dctP], KI616_18230 [dctP], KI616_18235 [dctP], KI616_21085 [dctP], KI616_23680 [dctP]), KI616_00185 [dctQ] group (KI616_00185 [dctQ], KI616_00200 [dctQ], KI616_07045 [dctQ], KI616_09405 [dctQ], KI616_16415 [dctQ], KI616_17165 [dctQ], KI616_17265 [dctQ], KI616_18220 [dctQ], KI616_23685 [dctQ]) and KI616_00180 [dctM] group (KI616_00180 [dctM], KI616_00195 [dctM], KI616_07040 [dctM], KI616_09410 [dctM], KI616_16410 [dctM], KI616_17160 [dctM], KI616_17270 [dctM], KI616_18215 [dctM], KI616_23690 [dctM]).
- KI616_22490 [algZ] activates KI616_22485 [algR] by phosphorylation.
- rpoN induces expression of KI616_20945 [aauS].
- KI616_20945 [aauS] activates KI616_20940 [aauR] by phosphorylation.
- KI616_20940 [aauR] induces expression of KI616_20950 [gltL], KI616_20955 [gltK], KI616_20960 [gltJ] and KI616_20965 [gltI]/KI616_20975 [gltI].
- L-Glutamate is linked to KI616_20945 [aauS] (relation type not given).
- 3-Hydroxy-palmitic acid methyl ester is linked to KI616_23865 [phcS] (relation type not given).
- KI616_23865 [phcS] activates KI616_23860 [phcR] by phosphorylation.
- flgM inhibits KI616_05930 [fliA].

[Genes]
- phoR (KI616_13610): phosphate regulon sensor histidine kinase PhoR [K07636; EC 2.7.13.3]
- phoB (KI616_13615): phosphate regulon transcriptional regulator PhoB [K07657]
- KI616_14695: response regulator [K07658]
- KI616_21190: alkaline phosphatase D family protein [K01113; EC 3.1.3.1]
- pstS (KI616_13640): phosphate ABC transporter substrate-binding protein PstS [K02040]
- KI616_04840: HAMP domain-containing protein [K07638; EC 2.7.13.3]
- KI616_07325: HAMP domain-containing protein [K07638; EC 2.7.13.3]
- KI616_11210: HAMP domain-containing protein [K07638; EC 2.7.13.3]
- KI616_04835: response regulator [K07659]
- ompR (KI616_11215): two-component system response regulator OmpR [K07659]
- KI616_19965: DegQ family serine endoprotease [K04771; EC 3.4.21.107]
- KI616_24615: DegQ family serine endoprotease [K04771; EC 3.4.21.107]
- creC (KI616_17135): two-component system sensor histidine kinase CreC [K07641; EC 2.7.13.3]
- creB (KI616_17140): two-component system response regulator CreB [K07663]
- KI616_04070: HAMP domain-containing histidine kinase [K07644; EC 2.7.13.3]
- KI616_09720: heavy metal sensor histidine kinase [K07644; EC 2.7.13.3]
- KI616_12160: heavy metal sensor histidine kinase [K07644; EC 2.7.13.3]
- KI616_22100: heavy metal sensor histidine kinase [K07644; EC 2.7.13.3]
- KI616_23265: heavy metal sensor histidine kinase [K07644; EC 2.7.13.3]
- KI616_09725: heavy metal response regulator transcription factor [K07665]
- KI616_12165: heavy metal response regulator transcription factor [K07665]
- KI616_22105: heavy metal response regulator transcription factor [K07665]
- KI616_23270: heavy metal response regulator transcription factor [K07665]
- KI616_09785: TolC family protein [K07796]
- KI616_12150: TolC family protein [K07796]
- KI616_22235: TolC family protein [K07796]
- KI616_09790: efflux RND transporter periplasmic adaptor subunit [K07798]
- KI616_12145: efflux RND transporter periplasmic adaptor subunit [K07798]
- KI616_22240: efflux RND transporter periplasmic adaptor subunit [K07798]
- KI616_09795: efflux RND transporter permease subunit [K07787]
- KI616_12140: efflux RND transporter permease subunit [K07787]
- KI616_22245: efflux RND transporter permease subunit [K07787]
- flhD (KI616_05880): flagellar transcriptional regulator FlhD [K02403]
- flhC (KI616_05885): flagellar transcriptional regulator FlhC [K02402]
- KI616_05875: flagellin FliC [K02406]
- KI616_05930: RNA polymerase sigma factor FliA [K02405]
- motA (KI616_05890): flagellar motor stator protein MotA [K02556]
- KI616_16725: MotA/TolQ/ExbB proton channel family protein [K02556]
- KI616_09130: DUF4118 domain-containing protein [K07646; EC 2.7.13.3]
- KI616_19005: DUF4118 domain-containing protein [K07646; EC 2.7.13.3]
- KI616_09125: response regulator [K07667]
- KI616_19010: response regulator [K07667]
- kdpA (KI616_09145): potassium-transporting ATPase subunit KdpA [K01546]
- kdpB (KI616_09140): potassium-transporting ATPase subunit KdpB [K01547; EC 7.2.2.6]
- kdpC (KI616_09135): potassium-transporting ATPase subunit KdpC [K01548]
- KI616_09940: sensor histidine kinase N-terminal domain-containing protein [K07649; EC 2.7.13.3]
- KI616_10675: sensor histidine kinase [K07649; EC 2.7.13.3]
- KI616_09945: response regulator [K07774]
- KI616_10680: response regulator transcription factor [K07774]
- KI616_03640: tripartite tricarboxylate transporter permease [K07793]
- KI616_09925: tripartite tricarboxylate transporter permease [K07793]
- KI616_10695: tripartite tricarboxylate transporter permease [K07793]
- KI616_13410: tripartite tricarboxylate transporter permease [K07793]
- KI616_03635: tripartite tricarboxylate transporter TctB family protein [K07794]
- KI616_09930: tripartite tricarboxylate transporter TctB family protein [K07794]
- KI616_10690: tripartite tricarboxylate transporter TctB family protein [K07794]
- KI616_13415: tripartite tricarboxylate transporter TctB family protein [K07794]
- KI616_09935: tripartite tricarboxylate transporter substrate binding protein [K07795]
- KI616_10685: tripartite tricarboxylate transporter substrate binding protein [K07795]
- KI616_24645: tripartite tricarboxylate transporter substrate binding protein [K07795]
- KI616_22825: COX15/CtaA family protein [K02259; EC 1.17.99.9]
- dnaA (KI616_00005): chromosomal replication initiator protein DnaA [K02313]
- mprF (KI616_00625): bifunctional lysylphosphatidylglycerol flippase/synthetase MprF [K14205; EC 2.3.2.3]
- KI616_13935: CoA ester lyase [K01644; EC 4.1.3.34]
- KI616_19810: CoA ester lyase [K01644; EC 4.1.3.34]
- KI616_22490: histidine kinase [K08082; EC 2.7.13.3]
- KI616_22485: response regulator transcription factor [K08083]
- KI616_02550: hypothetical protein [K07673; EC 2.7.13.3]
- KI616_25695: type IV pili methyl-accepting chemotaxis transducer N-terminal domain-containing protein [K07673; EC 2.7.13.3]
- KI616_02555: response regulator [K07684]
- KI616_25690: response regulator transcription factor [K07684]
- KI616_25675: nitrate reductase subunit alpha [K00370; EC 1.7.5.1, 1.7.99.-]
- narH (KI616_25670): nitrate reductase subunit beta [K00371; EC 1.7.5.1, 1.7.99.-]
- narI (KI616_25660): respiratory nitrate reductase subunit gamma [K00374; EC 1.7.5.1, 1.7.99.-]
- narJ (KI616_25665): nitrate reductase molybdenum cofactor assembly chaperone [K00373]
- KI616_05775: response regulator transcription factor [K07689]
- KI616_26220: spore coat protein U domain-containing protein [K27078]
- KI616_26235: spore coat protein U domain-containing protein [K27078]
- KI616_26230: molecular chaperone [K07346]
- KI616_26225: fimbrial biogenesis outer membrane usher protein [K07347]
- KI616_12785: [protein-PII] uridylyltransferase [K00990; EC 2.7.7.59]
- KI616_11850: P-II family nitrogen regulator [K04751]
- KI616_09550: PAS domain-containing sensor histidine kinase [K07708; EC 2.7.13.3]
- ntrC (KI616_09555): nitrogen regulation protein NR(I) [K07712]
- KI616_00540: glutamine synthetase [K01915; EC 6.3.1.2]
- KI616_00580: type III glutamate--ammonia ligase [K01915; EC 6.3.1.2]
- glnT (KI616_05420): type III glutamate--ammonia ligase [K01915; EC 6.3.1.2]
- glnA (KI616_09540): type I glutamate--ammonia ligase [K01915; EC 6.3.1.2]
- KI616_13505: glutamine synthetase [K01915; EC 6.3.1.2]
- KI616_14280: glutamine synthetase [K01915; EC 6.3.1.2]
- KI616_23160: glutamine synthetase [K01915; EC 6.3.1.2]
- KI616_24225: HAMP domain-containing protein [K13598; EC 2.7.13.3]
- KI616_24220: response regulator [K13599]
- KI616_01110: sigma 54-interacting transcriptional regulator [K02584]
- nifA (KI616_07825): nif-specific transcriptional activator NifA [K02584]
- KI616_13700: sigma-54-dependent Fis family transcriptional regulator [K07714]
- KI616_03820: acetyl-CoA C-acyltransferase [K00626; EC 2.3.1.9]
- KI616_10190: acetyl-CoA C-acetyltransferase [K00626; EC 2.3.1.9]
- KI616_14195: acetyl-CoA C-acetyltransferase [K00626; EC 2.3.1.9]
- KI616_17420: acetyl-CoA C-acyltransferase family protein [K00626; EC 2.3.1.9]
- KI616_18255: thiolase family protein [K00626; EC 2.3.1.9]
- KI616_11955: dicarboxylate/amino acid:cation symporter [K11103]
- KI616_21080: dicarboxylate/amino acid:cation symporter [K11103]
- KI616_04505: PAS domain-containing sensor histidine kinase [K02668; EC 2.7.13.3]
- KI616_04500: sigma-54-dependent Fis family transcriptional regulator [K02667]
- rpoN (KI616_24455): RNA polymerase factor sigma-54 [K03092]
- KI616_26415: pilin [K02650]
- KI616_26420: pilin [K02650]
- KI616_04550: two-component sensor histidine kinase [K07711; EC 2.7.13.3]
- KI616_04540: sigma 54-interacting transcriptional regulator [K07715]
- KI616_01615: HupU protein [K23548; EC 1.12.99.6]
- KI616_01620: nickel-dependent hydrogenase large subunit [K23549; EC 1.12.99.6]
- KI616_01625: PAS domain-containing protein [K19661; EC 2.7.13.3]
- KI616_01585: sigma-54-dependent Fis family transcriptional regulator [K19641]
- KI616_01485: hydrogenase small subunit [K06282; EC 1.12.99.6]
- KI616_01490: nickel-dependent hydrogenase large subunit [K06281; EC 1.12.99.6]
- cybH (KI616_01500): Ni/Fe-hydrogenase, b-type cytochrome subunit [K03620]
- KI616_05750: methyltransferase domain-containing protein [K00575; EC 2.1.1.80]
- KI616_05630: MCP four helix bundle domain-containing protein [K03406]
- KI616_14105: cache domain-containing protein [K03406]
- KI616_26715: cache domain-containing protein [K03406]
- KI616_26720: MCP four helix bundle domain-containing protein [K03406]
- KI616_26725: chemotaxis protein [K03406]
- KI616_26730: HAMP domain-containing protein [K03406]
- KI616_26735: chemotaxis protein [K03406]
- KI616_26750: MCP four helix bundle domain-containing protein [K03406]
- KI616_10785: PAS domain S-box protein [K03776]
- KI616_17535: PAS domain-containing protein [K03776]
- KI616_26245: PAS domain-containing protein [K03776]
- KI616_26740: chemotaxis protein CheW [K03408]
- KI616_26745: chemotaxis protein CheW [K03408]
- KI616_05755: chemotaxis protein CheW [K03407; EC 2.7.13.3]
- KI616_05760: response regulator [K03413]
- cheY (KI616_05900): chemotaxis response regulator CheY [K03413]
- KI616_05740: chemotaxis response regulator protein-glutamate methylesterase [K03412; EC 3.1.1.61, 3.5.1.44]
- KI616_19340: chemotaxis protein CheV [K03415]
- KI616_04700: type IV pili methyl-accepting chemotaxis transducer N-terminal domain-containing protein [K02660]
- KI616_04695: chemotaxis protein CheW [K02659]
- KI616_04705: Hpt domain-containing protein [K06596]
- KI616_04685: response regulator [K02657]
- KI616_04690: response regulator [K02658]
- KI616_21090: PAS domain S-box protein [K11711; EC 2.7.13.3]
- KI616_26280: PAS domain S-box protein [K11711; EC 2.7.13.3]
- KI616_21095: response regulator transcription factor [K11712]
- KI616_26265: response regulator transcription factor [K11712]
- KI616_00190: TRAP transporter substrate-binding protein [K11688]
- KI616_00205: TRAP transporter substrate-binding protein [K11688]
- KI616_02045: TRAP transporter substrate-binding protein [K11688]
- KI616_02490: TRAP transporter substrate-binding protein [K11688]
- KI616_07050: TRAP transporter substrate-binding protein [K11688]
- KI616_09400: TRAP transporter substrate-binding protein [K11688]
- KI616_14320: TRAP transporter substrate-binding protein [K11688]
- KI616_16420: TRAP transporter substrate-binding protein [K11688]
- KI616_17155: TRAP transporter substrate-binding protein [K11688]
- KI616_17260: TRAP transporter substrate-binding protein [K11688]
- KI616_18225: TRAP transporter substrate-binding protein [K11688]
- KI616_18230: TRAP transporter substrate-binding protein [K11688]
- KI616_18235: TRAP transporter substrate-binding protein [K11688]
- dctP (KI616_21075): TRAP transporter substrate-binding protein DctP [K11688]
- KI616_21085: DctP family TRAP transporter solute-binding subunit [K11688]
- KI616_23680: TRAP transporter substrate-binding protein [K11688]
- KI616_00185: TRAP transporter small permease [K11689]
- KI616_00200: TRAP transporter small permease [K11689]
- KI616_07045: TRAP transporter small permease [K11689]
- KI616_09405: TRAP transporter small permease [K11689]
- KI616_16415: TRAP transporter small permease subunit [K11689]
- KI616_17165: TRAP transporter small permease subunit [K11689]
- KI616_17265: TRAP transporter small permease [K11689]
- KI616_18220: TRAP transporter small permease [K11689]
- KI616_23685: TRAP transporter small permease subunit [K11689]
- KI616_00180: TRAP transporter large permease [K11690]
- KI616_00195: TRAP transporter large permease [K11690]
- KI616_07040: TRAP transporter large permease [K11690]
- KI616_09410: TRAP transporter large permease subunit [K11690]
- KI616_16410: TRAP transporter large permease subunit [K11690]
- KI616_17160: TRAP transporter large permease subunit [K11690]
- KI616_17270: TRAP transporter large permease [K11690]
- KI616_18215: TRAP transporter large permease [K11690]
- KI616_23690: TRAP transporter large permease subunit [K11690]
- KI616_20945: sensor histidine kinase [K17060; EC 2.7.13.3]
- KI616_20940: sigma-54-dependent Fis family transcriptional regulator [K17061]
- KI616_20950: amino acid ABC transporter ATP-binding protein [K10004; EC 7.4.2.1]
- KI616_20955: amino acid ABC transporter permease [K10002]
- KI616_20960: amino acid ABC transporter permease [K10003]
- KI616_20965: amino acid ABC transporter substrate-binding protein [K10001]
- KI616_20975: transporter substrate-binding domain-containing protein [K10001]
- KI616_00965: Crp/Fnr family transcriptional regulator [K10914]
- KI616_00970: cyclic nucleotide-binding domain-containing protein [K10914]
- KI616_02345: cyclic nucleotide-binding domain-containing protein [K10914]
- KI616_10780: Crp/Fnr family transcriptional regulator [K10914]
- KI616_12480: Crp/Fnr family transcriptional regulator [K10914]
- KI616_14535: Crp/Fnr family transcriptional regulator [K10914]
- KI616_22320: Crp/Fnr family transcriptional regulator [K10914]
- KI616_23900: Crp/Fnr family transcriptional regulator [K10914]
- KI616_26820: cyclic nucleotide-binding domain-containing protein [K10914]
- KI616_19295: glutaminase [K01425; EC 3.5.1.2]
- petA (KI616_06525): ubiquinol-cytochrome c reductase iron-sulfur subunit [K00411; EC 7.1.1.8]
- petA (KI616_25020): ubiquinol-cytochrome c reductase iron-sulfur subunit [K00411; EC 7.1.1.8]
- KI616_06530: cytochrome bc complex cytochrome b subunit [K00412]
- KI616_06535: cytochrome c1 [K00413]
- KI616_03120: c-type cytochrome [K08738]
- KI616_09160: c-type cytochrome [K08738]
- KI616_10905: c-type cytochrome [K08738]
- KI616_18950: cytochrome C [K08738]
- KI616_20175: c-type cytochrome [K08738]
- ccoN (KI616_10970): cytochrome-c oxidase, cbb3-type subunit I [K00404; EC 7.1.1.9]
- ccoO (KI616_10975): cytochrome-c oxidase, cbb3-type subunit II [K00405]
- KI616_10980: cbb3-type cytochrome c oxidase subunit 3 [K00407]
- ccoP (KI616_10985): cytochrome-c oxidase, cbb3-type subunit III [K00406]
- KI616_20855: cytochrome ubiquinol oxidase subunit I [K00425; EC 7.1.1.7]
- KI616_25040: cytochrome ubiquinol oxidase subunit I [K00425; EC 7.1.1.7]
- KI616_20860: cytochrome d ubiquinol oxidase subunit II [K00426; EC 7.1.1.7]
- cydB (KI616_25035): cytochrome d ubiquinol oxidase subunit II [K00426; EC 7.1.1.7]
- cydX (KI616_25015): cytochrome bd-I oxidase subunit CydX [K00424; EC 7.1.1.7]
- KI616_08370: TolC family outer membrane protein [K12340]
- KI616_23870: class I SAM-dependent methyltransferase [K19620]
- KI616_23865: two-component sensor histidine kinase [K19621; EC 2.7.13.3]
- KI616_23860: hybrid sensor histidine kinase/response regulator [K19622]
- KI616_26185: polysaccharide biosynthesis/export family protein [K01991]
- KI616_01295: low molecular weight phosphotyrosine protein phosphatase [K25307; EC 3.1.3.48]
- wecB (KI616_08755): UDP-N-acetylglucosamine 2-epimerase (non-hydrolyzing) [K01791; EC 5.1.3.14]
- KI616_23650: LuxR family transcriptional regulator [K19666]
- flgM (KI616_05965): flagellar biosynthesis anti-sigma factor FlgM [K02398]
- KI616_20440: acetyl-CoA C-acyltransferase [K00626; EC 2.3.1.9]

[Compounds on the reference map, across all species]
Oxygen; Orthophosphate; L-Glutamate; D-Glucose; Manganese; Oxaloacetate; Zinc cation; Succinate; L-Aspartate; L-Glutamine; Copper; Nitrite; D-Glucose 6-phosphate; Fumarate; (S)-Malate; Citrate; Acetoacetate; CO; Potassium cation; Nitrate; Hydrogen; Nickel; Magnesium cation; Ubiquinone; Nitric oxide; L-Noradrenaline; Nitrogen; L-Adrenaline; Menaquinone; L-Fucose; Trimethylamine N-oxide; Bacitracin; Tetrathionate; (3R)-3-Hydroxydodecanoyl-[acyl-carrier protein]; 2-Demethylmenaquinone; Fe-enterobactin; Vancomycin; Lead; Polymyxin B; N-(3-(S)-Hydroxybutyryl)homoserine lactone; 3-Hydroxy-palmitic acid methyl ester; Ramoplanin A2; Colistin sulfate; Fe3+; AI-2; 3',5'-Cyclic diGMP; CAI-1; 12-Methyltetradecanoic acid; cis-11-Methyl-2-dodecenoic acid; AIP-1; CSP; AIP-2; AIP-3; AIP-4; AgrD1 peptide

[Related pathways]
- Oxidative phosphorylation; Peptidoglycan biosynthesis; Nitrogen metabolism; Bacterial chemotaxis; Flagellar assembly; Bacterial secretion system
